Biosynthesis of various antibiotics - Corynebacterium guangdongense
KEGG pathway cgf00998
Organism: Corynebacterium guangdongense (Prokaryotes > Bacteria > Actinomycetota > Corynebacterium)
Derived from the reference map by orthology, which does not show that the pathway is active here.
Class: Metabolism > Biosynthesis of other secondary metabolites

[Reactions]
  Anthraniloyl-CoA => 2-Methylquinolin-4-ol. Anthraniloyl-CoA + 2 Malonyl-CoA <=> 2-Methylquinolin-4-ol + 3 CO2 + 3 CoA (R12049, EC 2.3.1.-). Catalysed by acyl carrier protein: acpM (CGUA_09285).
  O-Phospho-L-serine => N-[(2S)-2-Amino-2-carboxyethyl]-L-glutamate. O-Phospho-L-serine + L-Glutamate <=> N-[(2S)-2-Amino-2-carboxyethyl]-L-glutamate + Orthophosphate (R11705, EC 2.5.1.140). Catalysed by N-(2-amino-2-carboxyethyl)-L-glutamate synthase: sbnA (CGUA_00410).
